A KEGG organism pathway
Organism: Syngnathoides biaculeatus (alligator pipefish) (Eukaryotes > Animals > Fishes > other Teleostei)
Genes are placed on KEGG's reference pathway by orthology. The organism may not use every step.

## Genes
  polr1a (133508667): DNA-directed RNA polymerase I subunit RPA1 [K02999; EC 2.7.7.6]
  polr1h (133503632): DNA-directed RNA polymerase I subunit RPA12 [K03000]
  polr1b (133503015): DNA-directed RNA polymerase I subunit RPA2 [K03002; EC 2.7.7.6]
  polr1f (133503711): DNA-directed RNA polymerase I subunit RPA43 [K03004]
  polr1e (133506680): DNA-directed RNA polymerase I subunit RPA49 [K03005]
  polr2a (133494731): DNA-directed RNA polymerase II subunit RPB1 [K03006; EC 2.7.7.6]
  polr2l (133498506): DNA-directed RNA polymerases I, II, and III subunit RPABC5 [K03007]
  polr2j (133507070): DNA-directed RNA polymerase II subunit RPB11 [K03008]
  polr2k (133498034): DNA-directed RNA polymerases I, II, and III subunit RPABC4 [K03009]
  polr2b (133508581): DNA-directed RNA polymerase II subunit RPB2 [K03010; EC 2.7.7.6]
  polr2c (133503177): DNA-directed RNA polymerase II subunit RPB3 [K03011]
  polr2d (133504839): DNA-directed RNA polymerase II subunit RPB4 [K03012]
  polr2eb (133503715): DNA-directed RNA polymerases I, II, and III subunit RPABC1 [K03013]
  polr2f (133514317): DNA-directed RNA polymerases I, II, and III subunit RPABC2 [K03014]
  polr2g (133508372): DNA-directed RNA polymerase II subunit RPB7 [K03015]
  polr2h (133503201): DNA-directed RNA polymerases I, II, and III subunit RPABC3 [K03016]
  polr2i (133504783): DNA-directed RNA polymerase II subunit RPB9 [K03017]
  polr3a (133495264): DNA-directed RNA polymerase III subunit RPC1 [K03018; EC 2.7.7.6]
  polr3k (133514807): DNA-directed RNA polymerase III subunit RPC11 [K03019]
  polr1d (133509102): DNA-directed RNA polymerases I and III subunit RPAC2 [K03020]
  polr3b (133502560): DNA-directed RNA polymerase III subunit RPC2 [K03021; EC 2.7.7.6]
  polr3h (133514987): DNA-directed RNA polymerase III subunit RPC8 [K03022]
  polr3c (133500789): DNA-directed RNA polymerase III subunit RPC3 [K03023]
  polr3g (133499640): DNA-directed RNA polymerase III subunit RPC7 [K03024]
  133509399: DNA-directed RNA polymerase III subunit RPC7 [K03024]
  polr3f (133505671): DNA-directed RNA polymerase III subunit RPC6 [K03025]
  133496048: DNA-directed RNA polymerase III subunit RPC4 [K03026]
  polr3d (133499978): DNA-directed RNA polymerase III subunit RPC4 [K03026]
  polr1c (133509625): DNA-directed RNA polymerases I and III subunit RPAC1 [K03027]
  polr3e (133495699): DNA-directed RNA polymerase III subunit RPC5 [K14721]
  polr2m (133497863): DNA-directed RNA polymerase II subunit GRINL1A [K21987]
  crcp (133491450): DNA-directed RNA polymerase III subunit RPC9 [K25304]
  polr1g (133505119): DNA-directed RNA polymerase I subunit RPA34 [K25436]

The pathway described above: RNA polymerase - Syngnathoides biaculeatus (alligator pipefish)
KEGG pathway sbia03020
Class: Genetic Information Processing > Transcription
